DNA replication - Microvirga ossetica
KEGG pathway moc03030
Organism: Microvirga ossetica (Prokaryotes > Bacteria > Alphaproteobacteria > Microvirga)
Genes are placed on KEGG's reference pathway by orthology. The organism may not use every step.
Class: Genetic Information Processing > Replication and repair

Genes
- BB934_12770: DNA polymerase III subunit epsilon [K02342; EC 2.7.7.7]
- BB934_30110: DNA polymerase III subunit epsilon [K02342; EC 2.7.7.7]
- BB934_40555: DNA polymerase III subunit epsilon [K02342; EC 2.7.7.7]
- BB934_31335: hypothetical protein [K02342; EC 2.7.7.7]
- BB934_40825: hypothetical protein [K02342; EC 2.7.7.7]
- BB934_32265: hypothetical protein [K02342; EC 2.7.7.7]
- BB934_27140: DNA polymerase III subunit alpha [K02337; EC 2.7.7.7]
- BB934_17535: DNA polymerase III subunit gamma/tau [K02343; EC 2.7.7.7]
- BB934_00065: XRE family transcriptional regulator [K02341; EC 2.7.7.7]
- BB934_12855: DNA polymerase III subunit delta [K02340; EC 2.7.7.7]
- BB934_22740: DNA polymerase III subunit chi [K02339; EC 2.7.7.7]
- BB934_11490: DNA polymerase III subunit beta [K02338; EC 2.7.7.7]
- BB934_26825: replicative DNA helicase [K02314; EC 5.6.2.3]
- BB934_09520: hypothetical protein [K02314; EC 5.6.2.3]
- BB934_18645: DNA primase [K02316; EC 2.7.7.101]
- BB934_23590: single-stranded DNA-binding protein [K03111]
- BB934_07820: single-stranded DNA-binding protein [K03111]
- BB934_06075: ribonuclease HI [K03469; EC 3.1.26.4]
- BB934_13900: ribonuclease HI [K03469; EC 3.1.26.4]
- BB934_05885: ribonuclease HII [K03470; EC 3.1.26.4]
- BB934_11105: DNA polymerase I [K02335; EC 2.7.7.7]
- BB934_19165: DNA ligase (NAD(+)) LigA [K01972; EC 6.5.1.2]
